One subsystem of Path2Models BMID000000142031, a genome-scale metabolic model of Mycobacterium canettii (strain CIPT 140010059): 22 reactions and 33 genes.
The model assigns no subsystems; reactions are grouped by the KEGG pathway of their KEGG reaction, so a group may be only a fragment of its pathway. Arrows are two-way because the pipeline did not curate directions.

1. CDP-diacylglycerol:L-serine 3-phosphatidyltransferase, EC 2.7.8.8
   H(+) + CMP + 3-sn-phosphatidyl-L-serine <=> a CDP-diacylglycerol + L-serine  (intracellular)
   Genes: pssA [MCAN_04341]

2. CTP:phosphatidate cytidyltransferase, EC 2.7.7.41
   H(+) + diphosphate(3-) + a CDP-diacylglycerol <=> H(+) + a 1,2-diacylglycerol-3-phosphate + CTP(3-)  (intracellular)
   Genes: MCAN_RS15265 [MCAN_29021] or MetaCyc_GJCJ_2930_MONOMER

3. acyl-CoA:1-acyl-sn-glycerol-3-phosphate 2-O-acyltransferase, EC 2.3.1.51
   a 1,2-diacylglycerol-3-phosphate + CoA <=> 1-acyl-sn-glycerol 3-phosphate + acyl-CoA  (intracellular)
   Genes: MCAN_RS11540 [MCAN_22041] or MetaCyc_GJCJ_2220_MONOMER or MetaCyc_GJCJ_2541_MONOMER

4. acyl-CoA:sn-glycerol-3-phosphate 1-O-acyltransferase, EC 2.3.1.15
   CoA + 1-acyl-sn-glycerol 3-phosphate <=> acyl-CoA + sn-glycerol 3-phosphate(2-)  (intracellular)
   Genes: MCAN_RS08255 [MCAN_15731] or MCAN_RS13220 [MCAN_25191] or MetaCyc_GJCJ_2540_MONOMER

5. Phosphatidylglycerol cholinephosphohydrolase, EC 3.1.4.3
   H2O + sn-glycerol 3-phosphate(2-) <=> H(+) + 1,2-diacyl-sn-glycerol + sn-glycerol 3-phosphate(2-)  (intracellular)
   Genes: MCAN_RS09265 [MCAN_17701] or MCAN_RS12480 [MCAN_23811] or MCAN_RS12485 [MCAN_23821] or MCAN_RS12490 [MCAN_23831]

6. Phosphatidylcholine cholinephosphohydrolase, EC 3.1.4.3
   H(+) + choline phosphate + 1,2-diacyl-sn-glycerol <=> a 1,2-diacyl-sn-glycero-3-phosphocholine + H2O  (intracellular)
   Genes: MCAN_RS09265 [MCAN_17701] or MCAN_RS12480 [MCAN_23811] or MCAN_RS12485 [MCAN_23821] or MCAN_RS12490 [MCAN_23831] or MetaCyc_GJCJ_1785_MONOMER

7. Phosphatidylcholine phosphatidohydrolase, EC 3.1.4.4
   H(+) + a 1,2-diacylglycerol-3-phosphate + choline <=> a 1,2-diacyl-sn-glycero-3-phosphocholine + H2O  (intracellular)

8. Phosphatidylcholine 1-acylhydrolase, EC 3.1.1.32
   H(+) + 2-acylglycerophosphocholine + fatty acid anion <=> H(+) + a 1,2-diacyl-sn-glycero-3-phosphocholine + H2O  (intracellular)

9. Phosphatidylcholine 2-acylhydrolase, EC 3.1.1.4
   H(+) + fatty acid anion + 1-acylglycerophosphocholine <=> H(+) + a 1,2-diacyl-sn-glycero-3-phosphocholine + H2O  (intracellular)

10. Phosphatidylethanolamine ethanolaminephosphohydrolase, EC 3.1.4.3
   H2O + sn-glycero-3-phosphoethanolamine zwitterion <=> phosphoethanolamine + 1,2-diacyl-sn-glycerol  (intracellular)
   Genes: MCAN_RS09265 [MCAN_17701] or MCAN_RS12480 [MCAN_23811] or MCAN_RS12485 [MCAN_23821] or MCAN_RS12490 [MCAN_23831]

11. sn-Glycero-3-phosphoethanolamine glycerophosphohydrolase, EC 3.1.4.2, 3.1.4.46
   H2O + sn-glycero-3-phosphoethanolamine zwitterion <=> H(+) + ethanolamine + sn-glycerol 3-phosphate(2-)  (intracellular)
   Genes: MCAN_RS01675 [MCAN_03191] or MCAN_RS20305 [MCAN_38611]

12. L-1-phosphatidylethanolamine:L-serine phosphatidyltransferase, EC 2.7.8.29
   ethanolamine + 3-sn-phosphatidyl-L-serine <=> sn-glycero-3-phosphoethanolamine zwitterion + L-serine  (intracellular)
   Genes: MCAN_RS02265 [MCAN_04351]

13. Phsophatidyl-L-serine carboxy-lyase, EC 4.1.1.65
   H(+) + 3-sn-phosphatidyl-L-serine <=> CO(2) + sn-glycero-3-phosphoethanolamine zwitterion  (intracellular)
   Genes: MCAN_RS02265 [MCAN_04351]

14. sn-Glycerol-3-phosphate:NAD+ 2-oxidoreductase, EC 1.1.1.261, 1.1.1.8, 1.1.1.94
   H(+) + NADH(2-) + glycerone phosphate <=> sn-glycerol 3-phosphate(2-) + NAD(+)  (intracellular)
   Genes: MCAN_RS02935 [MCAN_05671] or MCAN_RS15800 [MCAN_30041] or MetaCyc_GJCJ_571_MONOMER or MetaCyc_GJCJ_2289_MONOMER or MetaCyc_GJCJ_3032_MONOMER or MetaCyc_GJCJ_3358_MONOMER

15. sn-Glycerol-3-phosphate:NADP+ 2-oxidoreductase, EC 1.1.1.261, 1.1.1.94
   H(+) + NADPH + glycerone phosphate <=> NADP(+) + sn-glycerol 3-phosphate(2-)  (intracellular)
   Genes: MCAN_RS02935 [MCAN_05671] or MCAN_RS15800 [MCAN_30041] or MetaCyc_GJCJ_571_MONOMER or MetaCyc_GJCJ_2289_MONOMER or MetaCyc_GJCJ_3032_MONOMER or MetaCyc_GJCJ_3358_MONOMER

16. sn-Glycerol-3-phosphate:(acceptor) 2-oxidoreductase, EC 1.1.5.3, 1.1.99.5
   H(+) + sn-glycerol 3-phosphate(2-) + FAD <=> H(+) + FADH2 + glycerone phosphate  (intracellular)
   Genes: MCAN_RS11910 [MCAN_22711] or MCAN_RS17480 [MCAN_33251]

17. sn-Glycero-3-phosphocholine glycerophosphohydrolase, EC 3.1.4.2, 3.1.4.46
   H2O + L-alpha-glycerophosphocholine <=> H(+) + sn-glycerol 3-phosphate(2-) + choline  (intracellular)
   Genes: MCAN_RS01675 [MCAN_03191] or MCAN_RS20305 [MCAN_38611]

18. CDP-diacylglycerol:sn-glycerol-3-phosphate 3-phosphatidyltransferase, EC 2.7.8.5
   H(+) + CMP + 3-(3-sn-phosphatidyl)-sn-glycerol 1-phosphate <=> a CDP-diacylglycerol + sn-glycerol 3-phosphate(2-)  (intracellular)
   Genes: MCAN_RS09600 [MCAN_18371] or pgsA1 [MCAN_26551] or pgsA [MCAN_27731] or MetaCyc_GJCJ_1852_MONOMER or MetaCyc_GJCJ_2801_MONOMER

19. CDP-diacylglycerol phosphatidylhydrolase, EC 3.6.1.26
   H2O + a CDP-diacylglycerol <=> 2 H(+) + a 1,2-diacylglycerol-3-phosphate + CMP  (intracellular)
   Genes: MCAN_RS12110 [MCAN_23111]

20. CDP-diacylglycerol:myo-inositol 3-phosphatidyltransferase, EC 2.7.8.11
   H(+) + CMP + a 1-phosphatidyl-1D-myo-inositol <=> myo-inositol + a CDP-diacylglycerol  (intracellular)
   Genes: MetaCyc_GJCJ_2679_MONOMER

21. Phosphatidylglycerophosphate phosphohydrolase, EC 3.1.3.27
   H2O + 3-(3-sn-phosphatidyl)-sn-glycerol 1-phosphate <=> sn-glycerol 3-phosphate(2-) + phosphate  (intracellular)

22. R02744, EC 3.1.1.5
   H2O + 2-acylglycerophosphocholine <=> H(+) + L-alpha-glycerophosphocholine + fatty acid anion  (intracellular)
   Genes: MetaCyc_GJCJ_193_MONOMER

Genes: pssA, MCAN_RS11540, MetaCyc_GJCJ_2220_MONOMER, MetaCyc_GJCJ_2541_MONOMER, MCAN_RS08255, MCAN_RS13220, MetaCyc_GJCJ_2540_MONOMER, MCAN_RS09265, MCAN_RS12480, MCAN_RS12485, MCAN_RS12490, MetaCyc_GJCJ_1785_MONOMER, MCAN_RS01675, MCAN_RS20305, MCAN_RS02935, MCAN_RS15800, MetaCyc_GJCJ_571_MONOMER, MetaCyc_GJCJ_2289_MONOMER, MetaCyc_GJCJ_3032_MONOMER, MetaCyc_GJCJ_3358_MONOMER, MCAN_RS11910, MCAN_RS17480, MCAN_RS15265, MetaCyc_GJCJ_2930_MONOMER, MCAN_RS02265, MCAN_RS12110, MCAN_RS09600, pgsA1, pgsA, MetaCyc_GJCJ_1852_MONOMER, MetaCyc_GJCJ_2801_MONOMER, MetaCyc_GJCJ_2679_MONOMER, MetaCyc_GJCJ_193_MONOMER

Subsystem: Glycerophospholipid metabolism